A KEGG organism pathway
Organism: Vairimorpha ceranae (Eukaryotes > Fungi > Fungi incertae sedis > Microsporidia)
The steps and any description are KEGG's general ones. This genome's genes are matched to them by orthology.

[Genes]
- NCER_101355: hypothetical protein [K07513; EC 2.3.1.16]
- NCER_101315: hypothetical protein [K01897; EC 6.2.1.3]
- NCER_101036: hypothetical protein [K00869; EC 2.7.1.36]
- NCER_100641: hypothetical protein [K04564; EC 1.15.1.1]

The pathway described above: Peroxisome - Vairimorpha ceranae
KEGG pathway nce04146
Class: Cellular Processes > Transport and catabolism

Peroxisomes are essential organelles that play a key role in redox signalling and lipid homeostasis. They contribute to many crucial metabolic processes such as fatty acid oxidation, biosynthesis of ether lipids and free radical detoxification. The biogenesis of peroxisomes starts with the early peroxins PEX3, PEX16 and PEX19 and proceeds via several steps. The import of membrane proteins into peroxisomes needs PEX19 for recognition, targeting and insertion via docking at PEX3. Matrix proteins in the cytosol are recognized by peroxisomal targeting signals (PTS) and transported to the docking complex at the peroxisomal membrane. Peroxisomes' deficiencies lead to severe and often fatal inherited peroxisomal disorders (PD). PDs are usually classified in two groups. The first group is disorders of peroxisome biogenesis which include Zellweger syndrome, and the second group is single peroxisomal enzyme deficiencies.
